Protein neddylation in Brachionus calyciflorus

Class: Protein modification. Proteins placed by automatic annotation (unreviewed entries).

Other members. Genes: OXX778_LOCUS418 (A0A813M3P8), OXX778_LOCUS967 (A0A813M451)
